Protein modification > glycosylation > N-linked glycosylation > complex N-glycan maturation > class-II glucosidase II heterodimer > subunit alpha
Medicago truncatula, MapMan bin assignment (PLAZA 5.0)

Identifier: 18.1.1.6.2.1
Parent bin: Protein modification > glycosylation > N-linked glycosylation > complex N-glycan maturation > class-II glucosidase II heterodimer

Genes assigned to this bin (1):
- Medtr3g096870
